Organism: Carpinus fangiana
Source: MapMan bin assignment (PLAZA 5.0)

Genes assigned to this bin (1):
- Cfa007754

MapMan bin: Cell wall organisation > hemicellulose > xyloglucan > modification and degradation > xyloglucan O-acetyltransferase (AXY9)
Identifier: 21.2.1.2.1
Parent bin: Cell wall organisation > hemicellulose > xyloglucan > modification and degradation
